Organism: Elaeis guineensis
Source: MapMan bin assignment (PLAZA 5.0)

P1 family (11):
p5.00_sc04446_p0001 p5.00_sc00578_p0008 p5.00_sc00578_p0010 p5.00_sc00360_p0011 p5.00_sc00133_p0015 p5.00_sc00096_p0058 p5.00_sc00128_p0059 p5.00_sc00077_p0059 p5.00_sc00019_p0225 p5.00_sc00130_p0032 p5.00_sc00010_p0141

P2 family (15):
p5.00_sc00047_p0015, p5.00_sc00069_p0159, p5.00_sc00312_p0024, p5.00_sc00005_p0242, p5.00_sc00019_p0198, p5.00_sc00090_p0030, p5.00_sc00172_p0019, p5.00_sc00077_p0090, p5.00_sc00236_p0013, p5.00_sc00003_p0111, p5.00_sc00127_p0080, p5.00_sc00002_p0311, p5.00_sc00020_p0097, p5.00_sc00086_p0049, p5.00_sc00099_p0124

P3 family (8):
p5.00_sc00005_p0216, p5.00_sc00019_p0075, p5.00_sc00019_p0169, p5.00_sc00020_p0079, p5.00_sc00035_p0118, p5.00_sc00042_p0103, p5.00_sc00044_p0079, p5.00_sc00136_p0024

P4 family (17):
p5.00_sc00001_p0076, p5.00_sc00003_p0322, p5.00_sc00003_p0323, p5.00_sc00007_p0179, p5.00_sc00007_p0180, p5.00_sc00008_p0250, p5.00_sc00010_p0160, p5.00_sc00014_p0222, p5.00_sc00028_p0080, p5.00_sc00033_p0128, p5.00_sc00036_p0147, p5.00_sc00039_p0145, p5.00_sc00042_p0152, p5.00_sc00063_p0053, p5.00_sc00114_p0016, p5.00_sc00177_p0001, p5.00_sc00490_p0002

P5 family (4):
p5.00_sc00040_p0060, p5.00_sc00353_p0002, p5.00_sc03090_p0002, p5.00_sc00390_p0009

MapMan bin: Solute transport > primary active transport > P-type ATPase superfamily
Identifier: 24.1.2
Parent bin: Solute transport > primary active transport
Child terms with annotated genes: Solute transport > primary active transport > P-type ATPase superfamily > P1 family (11); Solute transport > primary active transport > P-type ATPase superfamily > P2 family (15); Solute transport > primary active transport > P-type ATPase superfamily > P3 family (8); Solute transport > primary active transport > P-type ATPase superfamily > P4 family (17); Solute transport > primary active transport > P-type ATPase superfamily > P5 family (4)
